Pathway: Cell cycle - Caulobacter - Croceicoccus naphthovorans
KEGG pathway cna04112
Organism: Croceicoccus naphthovorans (Prokaryotes > Bacteria > Alphaproteobacteria > Croceicoccus)
Projected from a reference pathway through KEGG orthologs, so not all of it need apply to this organism.
Only part of this genome's gene assignments is listed here.
Class: Cellular Processes > Cell growth and death

Interactions and regulation (reference wiring, genes placed by orthology)
AB433_12680 [lon] inhibits AB433_09675 [ccrM].
clpP inhibits AB433_00125 [ctrA].
AB433_00125 [ctrA] induces expression of AB433_03775 [divK], AB433_13540 [ftsW], AB433_13535 [murG] and AB433_09675 [ccrM].
AB433_03775 [divK] inhibits AB433_06090 [cckA].

Genes
AB433_12680: DNA-binding protein [K01338; EC 3.4.21.53]
clpP (AB433_14085): Clp protease [K01358; EC 3.4.21.92]
AB433_14520: DNA helicase [K02314; EC 5.6.2.3]
AB433_13535: UDP-diphospho-muramoylpentapeptide beta-N-acetylglucosaminyltransferase [K02563; EC 2.4.1.227]
AB433_13540: cell division protein FtsW [K03588; EC 2.4.99.28]
AB433_03775: chemotaxis protein CheY [K11443]
AB433_09675: modification methylase [K13581; EC 2.1.1.72]
AB433_00125: chemotaxis protein CheY [K13584]
AB433_06090: histidine kinase [K13587; EC 2.7.13.3]
